A KEGG organism pathway
Organism: Rhodanobacter glycinis (Prokaryotes > Bacteria > other Gammaproteobacteria > Rhodanobacter)
The steps and any description are KEGG's general ones. This genome's genes are matched to them by orthology.
Only part of this genome's gene assignments is listed here.

Reactions:
- UDP-N-acetyl-alpha-D-glucosamine => UDP-N-acetyl-3-(1-carboxyvinyl)-D-glucosamine. Phosphoenolpyruvate + UDP-N-acetyl-alpha-D-glucosamine <=> UDP-N-acetyl-3-(1-carboxyvinyl)-D-glucosamine + Orthophosphate (R00660, EC 2.5.1.7). Catalysed by UDP-N-acetylglucosamine 1-carboxyvinyltransferase: murA (CS053_14145).
- UDP-N-acetyl-3-(1-carboxyvinyl)-D-glucosamine => UDP-N-acetylmuramate. UDP-N-acetylmuramate + NAD+ <=> UDP-N-acetyl-3-(1-carboxyvinyl)-D-glucosamine + NADH + H+ (R03191, EC 1.3.1.98). Catalysed by UDP-N-acetylmuramate dehydrogenase: murB (CS053_08155).
- UDP-N-acetylmuramate => UDP-N-acetylmuramoyl-L-alanine. ATP + UDP-N-acetylmuramate + L-Alanine <=> ADP + Orthophosphate + UDP-N-acetylmuramoyl-L-alanine (R03193, EC 6.3.2.8). Catalysed by UDP-N-acetylmuramate--alanine ligase: CS053_16320.
- UDP-N-acetylmuramoyl-L-alanyl-gamma-D-glutamyl-L-lysine + D-Alanyl-D-alanine => UDPMurNAc(oyl-L-Ala-D-gamma-Glu-L-Lys-D-Ala-D-Ala). ATP + UDP-N-acetylmuramoyl-L-alanyl-gamma-D-glutamyl-L-lysine + D-Alanyl-D-alanine <=> ADP + Orthophosphate + UDPMurNAc(oyl-L-Ala-D-gamma-Glu-L-Lys-D-Ala-D-Ala) (R04573, EC 6.3.2.10). Catalysed by UDP-N-acetylmuramoyl-tripeptide--D-alanyl-D-alanine ligase: CS053_16340.
- UDPMurNAc(oyl-L-Ala-D-gamma-Glu-L-Lys-D-Ala-D-Ala) + di-trans,poly-cis-Undecaprenyl phosphate => MurAc(oyl-L-Ala-D-gamma-Glu-L-Lys-D-Ala-D-Ala)-diphospho-undecaprenol. UDPMurNAc(oyl-L-Ala-D-gamma-Glu-L-Lys-D-Ala-D-Ala) + di-trans,poly-cis-Undecaprenyl phosphate <=> UMP + MurAc(oyl-L-Ala-D-gamma-Glu-L-Lys-D-Ala-D-Ala)-diphospho-undecaprenol (R05629, EC 2.7.8.13). Catalysed by phospho-N-acetylmuramoyl-pentapeptide-transferase: CS053_16335.
- MurAc(oyl-L-Ala-D-gamma-Glu-L-Lys-D-Ala-D-Ala)-diphospho-undecaprenol => Undecaprenyl-diphospho-N-acetylmuramoyl-(N-acetylglucosamine)-L-alanyl-gamma-D-glutamyl-L-lysyl-D-alanyl-D-alanine. MurAc(oyl-L-Ala-D-gamma-Glu-L-Lys-D-Ala-D-Ala)-diphospho-undecaprenol + UDP-N-acetyl-alpha-D-glucosamine <=> Undecaprenyl-diphospho-N-acetylmuramoyl-(N-acetylglucosamine)-L-alanyl-gamma-D-glutamyl-L-lysyl-D-alanyl-D-alanine + UDP (R05662, EC 2.4.1.227). Catalysed by UDP-N-acetylglucosamine--N-acetylmuramyl-(pentapeptide) pyrophosphoryl-undecaprenol N-acetylglucosamine transferase: murG (CS053_16325).
- UDP-N-acetylmuramoyl-L-alanyl-D-glutamate => UDP-N-acetylmuramoyl-L-alanyl-gamma-D-glutamyl-meso-2,6-diaminopimelate. ATP + UDP-N-acetylmuramoyl-L-alanyl-D-glutamate + meso-2,6-Diaminoheptanedioate <=> ADP + Orthophosphate + UDP-N-acetylmuramoyl-L-alanyl-gamma-D-glutamyl-meso-2,6-diaminopimelate (R02788, EC 6.3.2.13). Catalysed by UDP-N-acetylmuramoyl-L-alanyl-D-glutamate--2,6-diaminopimelate ligase: CS053_16345.
- UDP-N-acetylmuramoyl-L-alanyl-gamma-D-glutamyl-meso-2,6-diaminopimelate + D-Alanyl-D-alanine => UDP-N-acetylmuramoyl-L-alanyl-D-glutamyl-6-carboxy-L-lysyl-D-alanyl-D-alanine. ATP + UDP-N-acetylmuramoyl-L-alanyl-gamma-D-glutamyl-meso-2,6-diaminopimelate + D-Alanyl-D-alanine <=> ADP + Orthophosphate + UDP-N-acetylmuramoyl-L-alanyl-D-glutamyl-6-carboxy-L-lysyl-D-alanyl-D-alanine (R04617, EC 6.3.2.10). Catalysed by UDP-N-acetylmuramoyl-tripeptide--D-alanyl-D-alanine ligase: CS053_16340.
- UDP-N-acetylmuramoyl-L-alanyl-D-glutamyl-6-carboxy-L-lysyl-D-alanyl-D-alanine + di-trans,poly-cis-Undecaprenyl phosphate => Undecaprenyl-diphospho-N-acetylmuramoyl-L-alanyl-D-glutamyl-meso-2,6-diaminopimeloyl-D-alanyl-D-alanine. UDP-N-acetylmuramoyl-L-alanyl-D-glutamyl-6-carboxy-L-lysyl-D-alanyl-D-alanine + di-trans,poly-cis-Undecaprenyl phosphate <=> UMP + Undecaprenyl-diphospho-N-acetylmuramoyl-L-alanyl-D-glutamyl-meso-2,6-diaminopimeloyl-D-alanyl-D-alanine (R05630, EC 2.7.8.13). Catalysed by phospho-N-acetylmuramoyl-pentapeptide-transferase: CS053_16335.
- Undecaprenyl-diphospho-N-acetylmuramoyl-L-alanyl-D-glutamyl-meso-2,6-diaminopimeloyl-D-alanyl-D-alanine => Undecaprenyl-diphospho-N-acetylmuramoyl-(N-acetylglucosamine)-L-alanyl-D-glutamyl-meso-2,6-diaminopimeloyl-D-alanyl-D-alanine. Undecaprenyl-diphospho-N-acetylmuramoyl-L-alanyl-D-glutamyl-meso-2,6-diaminopimeloyl-D-alanyl-D-alanine + UDP-N-acetyl-alpha-D-glucosamine <=> Undecaprenyl-diphospho-N-acetylmuramoyl-(N-acetylglucosamine)-L-alanyl-D-glutamyl-meso-2,6-diaminopimeloyl-D-alanyl-D-alanine + UDP (R05032, EC 2.4.1.227). Catalysed by UDP-N-acetylglucosamine--N-acetylmuramyl-(pentapeptide) pyrophosphoryl-undecaprenol N-acetylglucosamine transferase: murG.
- UDP-N-acetyl-3-(1-carboxyvinyl)-D-glucosamine => UDP-N-acetylmuramate. UDP-N-acetylmuramate + NADP+ <=> UDP-N-acetyl-3-(1-carboxyvinyl)-D-glucosamine + NADPH + H+ (R03192, EC 1.3.1.98). Catalysed by UDP-N-acetylmuramate dehydrogenase: murB.
- D-Alanine <=> D-Alanyl-D-alanine. ATP + 2 D-Alanine <=> ADP + Orthophosphate + D-Alanyl-D-alanine (R01150, EC 6.3.2.4). Catalysed by D-alanine-D-alanine ligase: CS053_16315.
- trans,trans-Farnesyl diphosphate => di-trans,poly-cis-Undecaprenyl diphosphate. trans,trans-Farnesyl diphosphate + 8 Isopentenyl diphosphate <=> di-trans,poly-cis-Undecaprenyl diphosphate + 8 Diphosphate (R06447, EC 2.5.1.31). Catalysed by undecaprenyl diphosphate synthase: uppS (CS053_13285).
- di-trans,poly-cis-Undecaprenyl diphosphate => di-trans,poly-cis-Undecaprenyl phosphate. di-trans,poly-cis-Undecaprenyl diphosphate + H2O <=> di-trans,poly-cis-Undecaprenyl phosphate + Orthophosphate (R05627, EC 3.6.1.27). Catalysed by undecaprenyl-diphosphatase: CS053_00180.

Other genes on the map:
- ftsW (CS053_16330): peptidoglycan glycosyltransferase [K03588; EC 2.4.99.28]
- mtgA (CS053_03705): peptidoglycan glycosyltransferase [K03814; EC 2.4.99.28]
- mrcB (CS053_04950): penicillin-binding protein 1B [K05365; EC 2.4.99.28, 3.4.16.4]
- CS053_00780: penicillin-binding protein [K05367; EC 2.4.99.28]
- mrdA (CS053_03855): penicillin-binding protein 2 [K05515; EC 3.4.16.4]
- rodA (CS053_03860): peptidoglycan glycosyltransferase [K05837; EC 2.4.99.28]
- dacB (CS053_07215): serine-type D-Ala-D-Ala carboxypeptidase/endopeptidase (penicillin-binding protein 4) [K07259; EC 3.4.16.4, 3.4.21.-]

Name of this pathway: Peptidoglycan biosynthesis - Rhodanobacter glycinis
KEGG pathway rgl00550
Class: Metabolism > Glycan biosynthesis and metabolism

Peptidoglycan is a macromolecule made of long aminosugar strands cross-linked by short peptides. It forms the cell wall in bacteria surrounding the cytoplasmic membrane. The glycan strands are typically comprised of repeating N-acetylglucosamine (GlcNAc) and N-acetylmuramic acid (MurNAc) disaccharides. Each MurNAc is linked to a peptide of three to five amino acid residues. Disaccharide subunits are first assembled on the cytoplasmic side of the bacterial membrane on a polyisoprenoid anchor (lipid I and II). Polymerization of disaccharide subunits by transglycosylases and cross-linking of glycan strands by transpeptidases occur on the other side of the membrane. Bacterial cell wall biosynthesis inhibitors form a major class of antibiotics.
